XMP biosynthesis via de novo pathway in Oceanisphaera profunda

Class: Purine metabolism. Proteins placed by automatic annotation (unreviewed entries).

Sub-pathway: XMP from IMP
Step 1 of 1: IMP dehydrogenase (EC 1.1.1.205). Genes: guaB (CBP31_01965, A0A1Y0D8J8)
  IMP + NAD(+) + H2O = XMP + NADH + H(+) [RHEA:11708]
